# Nutrient uptake > metal homeostasis > iron > long-distance iron transport

Organism: Pisum sativum
Source: MapMan bin assignment (PLAZA 5.0)

Nutrient uptake > metal homeostasis > iron > long-distance iron transport > ferric-citrate complex transporter (FRD) (3):
Psat5g207560, Psat5g285760, Psat4g191600

Nutrient uptake > metal homeostasis > iron > long-distance iron transport > ferric cation chelator protein (FPN) (1):
Psat7g249920

Nutrient uptake > metal homeostasis > iron > long-distance iron transport > metal chelator nicotianamine transporter (TCR) (5):
- Psat6g177600
- Psat5g012640
- Psat1g012080
- Psat3g175880
- Psat6g234600

Identifier: 25.4.2.5
Parent bin: Nutrient uptake > metal homeostasis > iron
Child terms with annotated genes: Nutrient uptake > metal homeostasis > iron > long-distance iron transport > ferric-citrate complex transporter (FRD) (3); Nutrient uptake > metal homeostasis > iron > long-distance iron transport > ferric cation chelator protein (FPN) (1); Nutrient uptake > metal homeostasis > iron > long-distance iron transport > metal chelator nicotianamine transporter (TCR) (5)
